Target: Olfml2a
Organism: Mus musculus (translated from human by orthology)
Identifier: Q8BHP7
Protein name: Olfactomedin-like protein 2A

Regulation collected from pathway and interaction resources:
Myc (Myc proto-oncogene protein) inhibits Olfml2a [SPIKE; PMID 17093053]
Ar (Androgen receptor) regulates transcription of Olfml2a [HTRIdb; PMID 20610535]
Binding partners, no direction known: App [HINT, InnateDB; PMID 21244100, 21832049]